# Pyrimidine metabolism - Anatilimnocola aquadivae NA78
KEGG pathway aaqd00240
Organism: Anatilimnocola aquadivae NA78
Genes are placed on KEGG's reference pathway by orthology. The organism may not use every step.
Only part of this genome's gene assignments is listed here.
Class: Metabolism > Nucleotide metabolism

[Reactions]
* Orotate + 5-Phospho-alpha-D-ribose 1-diphosphate <=> Orotidine 5'-phosphate. Orotidine 5'-phosphate + Diphosphate <=> Orotate + 5-Phospho-alpha-D-ribose 1-diphosphate (R01870, EC 2.4.2.10). Catalysed by orotate phosphoribosyltransferase: pyrE (NA78x_002960).
* dTMP => dTDP. ATP + dTMP <=> ADP + dTDP (R02094, EC 2.7.4.9). Catalysed by dTMP kinase: tmk (NA78x_004168).
* dUMP => dUDP. ATP + dUMP <=> ADP + dUDP (R02098, EC 2.7.4.9). Catalysed by dTMP kinase: tmk.
